One subsystem of EMBL GEMs Streptomyces violens NRRL ISP 5597, a genome-scale metabolic model of Streptomyces violens NRRL ISP 5597: 5 reactions and 5 genes.
The model file names no subsystems; reactions are grouped by the subsystem or pathway that their identifiers have in BiGG, VMH, KEGG or MetaCyc, so a group may be only a fragment of its pathway.

1. Acetyl CoA C acyltransferase  decanoyl CoA, EC 2.3.1.16
   Acetyl-CoA + Decanoyl CoA ⇌ 3-Oxododecanoyl-CoA + CoA  (cytosol)
   Genes: WP_030265881.1

2. Acetyl CoA C acyltransferase  dodecanoyl CoA
   Acetyl-CoA + Dodecanoyl CoA n C120CoA ⇌ 3-Oxotetradecanoyl-CoA + CoA  (cytosol)
   Genes: WP_030265881.1

3. Acyl CoA dehydrogenase  2 methylbutnoyl CoA, EC 1.3.99.2
   O2 + 2 2-Methylbutanoyl-CoA → 2 H2O + 2 Trans-2-Methylbut-2-enoyl-CoA  (cytosol)
   Genes: WP_030250036.1 or WP_030253675.1

4. Acyl CoA dehydrogenase  decanoyl CoA, EC 1.1.1, 1.3.99.3
   NAD+ + Decanoyl CoA ⇌ Trans-Dec-2-enoyl-CoA + H+ + NADH  (cytosol)
   Genes: WP_030252193.1 or WP_030265975.1

5. Acyl CoA dehydrogenase  dodecanoyl CoA
   NAD+ + Dodecanoyl CoA n C120CoA ⇌ H+ + NADH + Trans Dodec 2 enoyl CoA  (cytosol)
   Genes: WP_030252193.1 or WP_030265975.1

Genes: WP_030265881.1, WP_030250036.1, WP_030253675.1, WP_030252193.1, WP_030265975.1

Subsystem: Lipids